A KEGG organism pathway
Organism: Thermoproteus tenax (Prokaryotes > Archaea > Thermoproteota > Thermoproteus)
Genes are placed on KEGG's reference pathway by orthology. The organism may not use every step.

Reaction sequence 1
1) D-Glucose 1-phosphate => dTDP-glucose. dTTP + D-Glucose 1-phosphate <=> Diphosphate + dTDP-glucose (R02328, EC 2.7.7.24). Catalysed by glucose-1-phosphate thymidylyltransferase: snt-6 (TTX_0611), rfbA (TTX_1336).
2) dTDP-glucose => dTDP-4-oxo-6-deoxy-D-glucose. dTDP-glucose <=> dTDP-4-oxo-6-deoxy-D-glucose + H2O (R06513, EC 4.2.1.46). Catalysed by dTDP-glucose 4,6-dehydratase: rfbB (TTX_1335).
3) dTDP-4-oxo-6-deoxy-D-glucose <=> dTDP-4-dehydro-beta-L-rhamnose (R06514, EC 5.1.3.13). Catalysed by dTDP-4-dehydrorhamnose 3,5-epimerase: rfbC (TTX_1333).
4) dTDP-4-dehydro-beta-L-rhamnose => dTDP-L-rhamnose. dTDP-L-rhamnose + NADP+ <=> dTDP-4-dehydro-beta-L-rhamnose + NADPH + H+ (R02777, EC 1.1.1.133). Catalysed by dTDP-4-dehydrorhamnose reductase: rfbD (TTX_1334).

Compounds on the reference map, across all species
D-Glucose 1-phosphate; dTDP-4-dehydro-beta-L-rhamnose; dTDP-glucose; dTDP-6-deoxy-beta-L-talose; dTDP-L-rhamnose; dTDP-4-amino-4,6-dideoxy-D-glucose; dTDP-D-glucuronate; dTDP-3,4-dioxo-2,6-dideoxy-D-glucose; dTDP-D-fucose; dTDP-4-dimethylamino-4,6-dideoxy-5-C-methyl-D-allose; dTDP-4-oxo-5-C-methyl-L-rhamnose; dTDP-4-amino-4,6-dideoxy-5-C-methyl-D-allose; dTDP-4-oxo-6-deoxy-D-glucose; dTDP-3-oxo-6-deoxy-D-glucose; dTDP-3-oxo-4,6-dideoxy-D-glucose; dTDP-3-amino-3,4,6-trideoxy-D-glucose; dTDP-D-desosamine; dTDP-6-deoxy-D-allose; dTDP-3-methyl-4-oxo-2,6-dideoxy-L-allose; dTDP-L-mycarose; Maltol; dTDP-L-megosamine; dTDP-L-olivose; dTDP-L-oleandrose; dTDP-4-oxo-2,6-dideoxy-D-glucose; dTDP-3-amino-3,6-dideoxy-D-glucose; dTDP-4-oxo-6-deoxy-D-allose; dTDP-4-oxo-2,6-dideoxy-L-mannose; dTDP-4-oxo-2,6-dideoxy-D-allose; dTDP-D-mycaminose; dTDP-3-amino-2,3,6-trideoxy-4-keto-D-glucose; dTDP-5-dimethyl-L-lyxose; dTDP-3-oxo-2,6-dideoxy-D-glucose; dTDP-2,6-dideoxy-D-kanosamine; dTDP-D-angolosamine; dTDP-4-oxo-2,3,6-trideoxy-D-glucose; dTDP-4-amino-2,3,4,6-tetradeoxy-D-glucose; dTDP-D-forosamine; dTDP-3-methyl-4-oxo-2,6-dideoxy-D-glucose; dTDP-3-amino-3,6-dideoxy-alpha-D-galactopyranose; dTDP-3-dimethylamino-3,6-dideoxy-alpha-D-galactopyranose; dTDP-3-dehydro-6-deoxy-alpha-D-galactopyranose; dTDP-3-acetamido-3,6-dideoxy-alpha-D-galactopyranose; dTDP-alpha-D-fucofuranose; dTDP-3-O-methyl-4-oxo-2,6-dideoxy-L-mannose; dTDP-3-N,N-dimethylamino-2,3,6-trideoxy-4-keto-D-glucose; dTDP-3-N,N-dimethylamino-4-oxo-2,3,6-trideoxy-L-allose; dTDP-4-hydroxyamino-4,6-dideoxy-alpha-D-glucose; dTDP-4-deoxy-4-thio-alpha-D-digitoxose; dTDP-3-O-methyl-beta-L-rhamnose; dTDP-4-oxo-alpha-D-xylose; dTDP-4-oxo-2-deoxy-alpha-D-pentos-2-ene; dTDP-4-oxo-2-deoxy-beta-L-xylose; dTDP-4-amino-2,4-dideoxy-beta-L-xylose; dTDP-4-methylamino-2,4-dideoxy-beta-L-xylose; dTDP-4-ethylamino-3-O-methyl-2,4-dideoxy-L-threo-pentopyranose; dTDP-3-methyl-4-oxo-alpha-D-ribopyranose; dTDP-madurosamine

This pathway is Polyketide sugar unit biosynthesis - Thermoproteus tenax.
KEGG pathway ttn00523
Class: Metabolism > Metabolism of terpenoids and polyketides

Modules complete in this genome
* dTDP-L-Rha biosynthesis, Glc-1P => dTDP-L-Rha (M00793)

Related pathways
* Novobiocin biosynthesis; Amino sugar and nucleotide sugar metabolism; Streptomycin biosynthesis
